MapMan bin: Chromatin organisation > nucleosome remodeling > SWR1 chromatin remodeling complex > component SWC6
Species: Zoysia japonica ssp. nagirizaki
Database: MapMan bin assignment (PLAZA 5.0)
Identifier: 12.4.4.3
Parent bin: Chromatin organisation > nucleosome remodeling > SWR1 chromatin remodeling complex

Genes assigned to this bin (1):
- Zjn_sc00031.1.g00260.1.sm.mkhc
